L-proline degradation into L-glutamate in Rummeliibacillus stabekisii

Class: Amino-acid degradation. Proteins placed by automatic annotation (unreviewed entries).

Sub-pathway: L-glutamate from L-proline
Step 1 of 2: proline dehydrogenase (EC 1.5.5.2). Genes: ATY39_12150 (A0A143HEG9)
  L-proline + a quinone = (S)-1-pyrroline-5-carboxylate + a quinol + H(+) [RHEA:23784]
Step 2 of 2: L-glutamate gamma-semialdehyde dehydrogenase (EC 1.2.1.88). Genes: rocA (ATY39_09730, A0A143HD77)
  L-glutamate 5-semialdehyde + NAD(+) + H2O = L-glutamate + NADH + 2 H(+) [RHEA:30235]
